L-proline biosynthesis in Paenibacillus agilis

Class: Amino-acid biosynthesis. Proteins placed by automatic annotation (unreviewed entries).

Sub-pathway: L-glutamate 5-semialdehyde from L-glutamate
Step 1 of 2: glutamate 5-kinase (EC 2.7.2.11). Genes: proB (FPZ44_07660, A0A559IZA9)
  L-glutamate + ATP = L-glutamyl 5-phosphate + ADP [RHEA:14877]
Step 2 of 2: glutamate-5-semialdehyde dehydrogenase (EC 1.2.1.41). Genes: proA (FPZ44_07655, A0A559IZ88)
  L-glutamate 5-semialdehyde + phosphate + NADP(+) = L-glutamyl 5-phosphate + NADPH + H(+) [RHEA:19541]

Sub-pathway: L-glutamate 5-semialdehyde from L-ornithine
Step 1 of 1: ornithine aminotransferase (EC 2.6.1.13). Genes: rocD (FPZ44_09785, A0A559J448)
  a 2-oxocarboxylate + L-ornithine = L-glutamate 5-semialdehyde + an L-alpha-amino acid [RHEA:13877]

Sub-pathway: L-proline from L-glutamate 5-semialdehyde
Step 1 of 1: pyrroline-5-carboxylate reductase (EC 1.5.1.2). Genes: proC (FPZ44_15565, A0A559J381)
  L-proline + NAD(+) = (S)-1-pyrroline-5-carboxylate + NADH + 2 H(+) [RHEA:14105]
  L-proline + NADP(+) = (S)-1-pyrroline-5-carboxylate + NADPH + 2 H(+) [RHEA:14109]
Step 1 of 1: pyrroline-5-carboxylate reductase (EC 1.5.1.2). Genes: proC (FPZ44_07650, A0A559IZ93)
  L-proline + NADP(+) = (S)-1-pyrroline-5-carboxylate + NADPH + 2 H(+) [RHEA:14109]
  L-proline + NAD(+) = (S)-1-pyrroline-5-carboxylate + NADH + 2 H(+) [RHEA:14105]
